Butanoate metabolism in Fusobacterium nucleatum subsp vincentii 4 1 13
Subsystem of AGORA2 Fusobacterium nucleatum subsp vincentii 4 1 13, a genome-scale metabolic model of Fusobacterium nucleatum subsp vincentii 4 1 13, version 2.01. It holds 21 reactions and 6 genes.

1. 2-hydroxyglutarate dehydrogenase, EC 1.1.99.2
   2-Oxoglutarate + H+ + NADH ⇌ 2-hydroxyglutarate + NAD+  (cytosol)

2. (E)-Glutaconate CoA-transferase (2-hydroxyglutarate), EC 2.8.3.12
   2-hydroxyglutarate + Acetyl-CoA + H+ ⇌ 2-hydroxyglutaryl-CoA + Acetate  (cytosol)

3. 2-hydroxyglutaryl-CoA dehydratase
   2-hydroxyglutaryl-CoA → Glutaconoyl-CoA + H2O  (cytosol)

4. Glutaconyl-CoA decarboxylase, periplasmatic
   Glutaconoyl-CoA [cytosol] + Sodium [cytosol] → crotonoyl-CoA(4-) [cytosol] + CO2 [cytosol] + Sodium [periplasm]

5. Vinylacetyl-CoA delta3-delta2-isomerase, EC 5.3.3.3
   3-Butenoyl-CoA ⇌ crotonoyl-CoA(4-)  (cytosol)
   Genes: 469606.3.peg.1024

6. acyl-CoA dehydrogenase (butanoyl-CoA)
   crotonoyl-CoA(4-) + H+ + NADH → Butanoyl-CoA + NAD+  (cytosol)

7. butyrate---acetoacetate CoA-transferase, EC 2.8.3.9
   Acetoacetate + Butanoyl-CoA ⇌ Acetoacetyl-CoA + Butyrate  (cytosol)
   Genes: 469606.3.peg.1851 and 469606.3.peg.1852

8. acetoacetyl-CoA reductase reversible
   Acetoacetyl-CoA + H+ + NADPH → (S)-3-hydroxybutanoyl-CoA(4-) + NADP+  (cytosol)
   Genes: 469606.3.peg.1425

9. Butanal:NAD+ oxidoreductase, EC 1.2.1.10, 1.2.1.57, 1.2.1.87
   Butanal + CoA + NAD+ ⇌ Butanoyl-CoA + H+ + NADH  (cytosol)

10. Butyryl-CoA:acetate CoA-transferase, EC 2.8.3.8
   Acetate + Butanoyl-CoA → Acetyl-CoA + Butyrate  (cytosol)

11. 3-keto-5-aminohexanoate cleavage enzyme
   3-keto-5-aminohexanoate + Acetyl-CoA → L-3-Aminobutyryl-CoA + Acetoacetate  (cytosol)

12. acetyl-CoA: 4-hydroxybutanoate CoA transferase, EC 2.8.3.-
   4-Hydroxybutanoate + Acetyl-CoA ⇌ 4-Hydroxybutyryl-CoA + Acetate  (cytosol)
   Genes: 469606.3.peg.1026 or 469606.3.peg.254

13. 3-hydroxybutyryl-CoA dehydratase, EC 4.2.1.55
   4-Hydroxybutyryl-CoA ⇌ 3-Butenoyl-CoA + H2O  (cytosol)
   Genes: 469606.3.peg.1024

14. (E)-Glutaconate CoA-transferase (glutarate), EC 2.8.3.12
   Acetyl-CoA + Glutarate ⇌ Acetate + glutaryl-CoA(5-)  (cytosol)

15. Glutaryl-CoA dehydrogenase, EC 1.3.99.32
   FAD + glutaryl-CoA(5-) + H+ → FADH2 + Glutaconoyl-CoA  (cytosol)

16. glutaryl-CoA dehydrogenase, EC 1.3.8.6
   FAD + glutaryl-CoA(5-) + H+ → crotonoyl-CoA(4-) + CO2 + FADH2  (cytosol)

17. Conversion of crotonoyl-CoA to butyryl-CoA by Bcd-Etf complex
   crotonoyl-CoA(4-) + Oxidized ferredoxin + 2 H+ + 2 NADH ⇌ Butanoyl-CoA + Reduced ferredoxin + 2 NAD+  (cytosol)

18. Ferredoxin:NAD oxidoreductase, generating a proton motive force, periplasmatic
   Reduced ferredoxin [cytosol] + NAD+ [cytosol] ⇌ Oxidized ferredoxin [cytosol] + H+ [periplasm] + NADH [cytosol]

19. 4-Hydroxybutanoate:NAD+ oxidoreductase, EC 1.1.1.61
   4-Hydroxybutanoate + NAD+ ⇌ H+ + NADH + Succinic semialdehyde  (cytosol)

20. succinate-semialdehyde dehydrogenase (NAD), reversible, EC 1.2.1.16, 1.2.1.24
   H2O + NAD+ + Succinic semialdehyde ⇌ 2 H+ + NADH + Succinate  (cytosol)

21. succinate-semialdehyde dehydrogenase (NADP), reversible, EC 1.2.1.16
   H2O + NADP+ + Succinic semialdehyde ⇌ 2 H+ + NADPH + Succinate  (cytosol)